Dimethylallyl diphosphate biosynthesis in Nocardioides glacieisoli

Class: Isoprenoid biosynthesis. Proteins placed by automatic annotation (unreviewed entries).

Sub-pathway: dimethylallyl diphosphate from (2E)-4-hydroxy-3-methylbutenyl diphosphate
Step 1 of 1: 4-hydroxy-3-methylbut-2-enyl diphosphate reductase (EC 1.17.7.4). Genes: ispH (EUA06_07145, A0A4Q2RYJ3)
  isopentenyl diphosphate + 2 oxidized [2Fe-2S]-[ferredoxin] + H2O = (2E)-4-hydroxy-3-methylbut-2-enyl diphosphate + 2 reduced [2Fe-2S]-[ferredoxin] + 2 H(+) [RHEA:24488]
  dimethylallyl diphosphate + 2 oxidized [2Fe-2S]-[ferredoxin] + H2O = (2E)-4-hydroxy-3-methylbut-2-enyl diphosphate + 2 reduced [2Fe-2S]-[ferredoxin] + 2 H(+) [RHEA:24825]

Sub-pathway: dimethylallyl diphosphate from isopentenyl diphosphate
Step 1 of 1: isopentenyl-diphosphate Delta-isomerase (EC 5.3.3.2). Genes: idi (EUA06_02595, A0A4Q2S481)
  isopentenyl diphosphate = dimethylallyl diphosphate [RHEA:23284]
